EMBL GEMs Litorimicrobium taeanense DSM 22007: Glycerophospholipid metabolism
Organism: Litorimicrobium taeanense DSM 22007
119 reactions and 17 genes.
The model file names no subsystems; reactions are grouped by the subsystem or pathway that their identifiers have in BiGG, VMH, KEGG or MetaCyc, so a group may be only a fragment of its pathway.

- 2-Acyl-sn-glycero-3-phosphoethanolamine (n-C14:1) + ATP + Tetradecenoate (n-C14:1) => AMP + Phosphatidylethanolamine (ditetradec-7-enoyl, n-C14:1) + Diphosphate in the cytosol. 2-acyl-glycerophospho-ethanolamine acyltransferase (n-C14:1), no gene assigned.
- Dodecanoyl-ACP (n-C12:0ACP) + H+ + Phosphate => Acyl carrier protein + Dodecanoly-phosphate (n-C12:0) in the cytosol. Acyl-(acyl carrier protein):phosphate acyltransferase (C12:0), encoded by WP_090266666.1 or (WP_090266666.1 and WP_090270355.1).
- Dodecanoly-phosphate (n-C12:0) + Glycerol 3-phosphate => 1-dodecanoyl-sn-glycerol 3-phosphate + H+ + Phosphate in the cytosol. Acyl-phosphate:glycerol-3-phosphate acyltransferase (C12:0), encoded by WP_090268406.1.
- 1-dodecanoyl-sn-glycerol 3-phosphate + Dodecanoyl-ACP (n-C12:0ACP) => Acyl carrier protein + 1,2-didodecanoyl-sn-glycerol 3-phosphate in the cytosol. 1-tetradecanoyl-sn-glycerol 3-phosphate O-acyltransferase (n-C12:0) (EC 2.3.1.51), no gene assigned.
- CTP + H+ + 1,2-didodecanoyl-sn-glycerol 3-phosphate => CDP-1,2-didodecanoylglycerol + Diphosphate in the cytosol. CDP-diacylglycerol synthetase (n-C12:0) (EC 2.7.7.41), encoded by WP_090267729.1.
- CDP-1,2-didodecanoylglycerol + Glycerol 3-phosphate => CMP + H+ + Phosphatidylglycerophosphate (didodecanoyl, n-C12:0) in the cytosol. Phosphatidylglycerol synthase (n-C12:0) (EC 2.7.8.5), encoded by WP_090269285.1.
- H2O + Phosphatidylglycerophosphate (didodecanoyl, n-C12:0) => Phosphatidylglycerol (didodecanoyl, n-C12:0) + Phosphate in the cytosol. Phosphatidylglycerol phosphate phosphatase (n-C14:0) (EC 3.1.3.27), encoded by WP_090267445.1.
- CDP-1,2-didodecanoylglycerol + L-Serine => CMP + H+ + Phosphatidylserine (didodecanoyl, n-C12:0) in the cytosol. Phosphatidylserine syntase (n-C12:0) (EC 2.7.8.8), encoded by WP_090268694.1.
- H+ + Phosphatidylserine (didodecanoyl, n-C12:0) => CO2 + Phosphatidylethanolamine (didodecanoyl, n-C12:0) in the cytosol. Phosphatidylserine decarboxylase (n-C12:0) (EC 4.1.1.65), no gene assigned.
- H+ + Myristoyl-ACP (n-C14:0ACP) + Phosphate => Acyl carrier protein + Tetradecanoyl-phosphate (n-C14:0) in the cytosol. Acyl-(acyl carrier protein):phosphate acyltransferase (C14:0), encoded by WP_090266666.1 or (WP_090266666.1 and WP_090270355.1).
- Glycerol 3-phosphate + Tetradecanoyl-phosphate (n-C14:0) => 1-tetradecanoyl-sn-glycerol 3-phosphate + H+ + Phosphate in the cytosol. Acyl-phosphate:glycerol-3-phosphate acyltransferase (C14:0), encoded by WP_090268406.1.
- 1-tetradecanoyl-sn-glycerol 3-phosphate + Myristoyl-ACP (n-C14:0ACP) => Acyl carrier protein + 1,2-ditetradecanoyl-sn-glycerol 3-phosphate in the cytosol. 1-tetradecanoyl-sn-glycerol 3-phosphate O-acyltransferase (n-C14:0) (EC 2.3.1.51), no gene assigned.
- CTP + H+ + 1,2-ditetradecanoyl-sn-glycerol 3-phosphate => CDP-1,2-ditetradecanoylglycerol + Diphosphate in the cytosol. CDP-diacylglycerol synthetase (n-C14:0) (EC 2.7.7.41), encoded by WP_090267729.1.
- CDP-1,2-ditetradecanoylglycerol + Glycerol 3-phosphate => CMP + H+ + Phosphatidylglycerophosphate (ditetradecanoyl, n-C14:0) in the cytosol. Phosphatidylglycerol synthase (n-C14:0), encoded by WP_090269285.1.
- H2O + Phosphatidylglycerophosphate (ditetradecanoyl, n-C14:0) => Phosphatidylglycerol (ditetradecanoyl, n-C14:0) + Phosphate in the cytosol. Phosphatidylglycerol phosphate phosphatase (n-C14:0), encoded by WP_090267445.1.
- CDP-1,2-ditetradecanoylglycerol + L-Serine => CMP + H+ + Phosphatidylserine (ditetradecanoyl, n-C14:0) in the cytosol. Phosphatidylserine syntase (n-C14:0), encoded by WP_090268694.1.
- H+ + Phosphatidylserine (ditetradecanoyl, n-C14:0) => CO2 + Phosphatidylethanolamine (ditetradecanoyl, n-C14:0) in the cytosol. Phosphatidylserine decarboxylase (n-C14:0), no gene assigned.
- H+ + Phosphate + Cis-tetradec-7-enoyl-[acyl-carrier protein] (n-C14:1) => Acyl carrier protein + Tetradecanoyl-phosphate (n-C14:1) in the cytosol. Acyl-(acyl carrier protein):phosphate acyltransferase (C14:1), encoded by WP_090266666.1 or (WP_090266666.1 and WP_090270355.1).
- Glycerol 3-phosphate + Tetradecanoyl-phosphate (n-C14:1) => 1-tetradec-7-enoyl-sn-glycerol 3-phosphate + H+ + Phosphate in the cytosol. Acyl-phosphate:glycerol-3-phosphate acyltransferase (C14:1), encoded by WP_090268406.1.
- 1-tetradec-7-enoyl-sn-glycerol 3-phosphate + Cis-tetradec-7-enoyl-[acyl-carrier protein] (n-C14:1) => Acyl carrier protein + 1,2-ditetradec-7-enoyl-sn-glycerol 3-phosphate in the cytosol. 1-tetradec-7-enoyl-sn-glycerol 3-phosphate O-acyltransferase (n-C14:1) (EC 2.3.1.51), no gene assigned.
- CTP + H+ + 1,2-ditetradec-7-enoyl-sn-glycerol 3-phosphate => CDP-1,2-ditetradec-7-enoylglycerol + Diphosphate in the cytosol. CDP-diacylglycerol synthetase (n-C14:1) (EC 2.7.7.41), encoded by WP_090267729.1.
- CDP-1,2-ditetradec-7-enoylglycerol + Glycerol 3-phosphate => CMP + H+ + Phosphatidylglycerophosphate (ditetradec-7-enoyl, n-C14:1) in the cytosol. Phosphatidylglycerol synthase (n-C14:1), encoded by WP_090269285.1.
- H2O + Phosphatidylglycerophosphate (ditetradec-7-enoyl, n-C14:1) => Phosphatidylglycerol (ditetradec-7-enoyl, n-C14:1) + Phosphate in the cytosol. Phosphatidylglycerol phosphate phosphatase (n-C14:1), encoded by WP_090267445.1.
- H+ + Palmitoyl-ACP (n-C16:0ACP) + Phosphate => Acyl carrier protein + Hexadecanoyl-phosphate (n-C16:0) in the cytosol. Acyl-(acyl carrier protein):phosphate acyltransferase (C16:0), encoded by WP_090266666.1 or (WP_090266666.1 and WP_090270355.1).
- Glycerol 3-phosphate + Hexadecanoyl-phosphate (n-C16:0) => 1-hexadecanoyl-sn-glycerol 3-phosphate + H+ + Phosphate in the cytosol. Acyl-phosphate:glycerol-3-phosphate acyltransferase (C16:0), encoded by WP_090268406.1.
- 1-hexadecanoyl-sn-glycerol 3-phosphate + Palmitoyl-ACP (n-C16:0ACP) => Acyl carrier protein + 1,2-dihexadecanoyl-sn-glycerol 3-phosphate in the cytosol. 1-hexadecanoyl-sn-glycerol 3-phosphate O-acyltransferase (n-C16:0) (EC 2.3.1.51), encoded by WP_090269188.1.
- CTP + H+ + 1,2-dihexadecanoyl-sn-glycerol 3-phosphate => CDP-1,2-dihexadecanoylglycerol + Diphosphate in the cytosol. CDP-diacylglycerol synthetase (n-C16:0) (EC 2.7.7.41), encoded by WP_090267729.1.
- CDP-1,2-dihexadecanoylglycerol + Glycerol 3-phosphate => CMP + H+ + Phosphatidylglycerophosphate (dihexadecanoyl, n-C16:0) in the cytosol. Phosphatidylglycerol synthase (n-C16:0) (EC 2.7.8.5), encoded by WP_090269285.1.
- H2O + Phosphatidylglycerophosphate (dihexadecanoyl, n-C16:0) => Phosphatidylglycerol (dihexadecanoyl, n-C16:0) + Phosphate in the cytosol. Phosphatidylglycerol phosphate phosphatase (n-C16:0) (EC 3.1.3.27), encoded by WP_090267445.1.
- CDP-1,2-dihexadecanoylglycerol + L-Serine => CMP + H+ + Phosphatidylserine (dihexadecanoyl, n-C16:0) in the cytosol. Phosphatidylserine syntase (n-C16:0) (EC 2.7.8.8), encoded by WP_090268694.1.
- H+ + Phosphatidylserine (dihexadecanoyl, n-C16:0) => CO2 + Phosphatidylethanolamine (dihexadecanoyl, n-C16:0) in the cytosol. Phosphatidylserine decarboxylase (n-C16:0) (EC 4.1.1.65), no gene assigned.
- H+ + Cis-hexadec-9-enoyl-[acyl-carrier protein] (n-C16:1) + Phosphate => Acyl carrier protein + Hexadecanoyl-phosphate (n-C16:1) in the cytosol. Acyl-(acyl carrier protein):phosphate acyltransferase (C16:1), encoded by WP_090266666.1 or (WP_090266666.1 and WP_090270355.1).
- Glycerol 3-phosphate + Hexadecanoyl-phosphate (n-C16:1) => 1-hexadec-9-enoyl-sn-glycerol 3-phosphate + H+ + Phosphate in the cytosol. Acyl-phosphate:glycerol-3-phosphate acyltransferase (C16:1), encoded by WP_090268406.1.
- 1-hexadec-9-enoyl-sn-glycerol 3-phosphate + Cis-hexadec-9-enoyl-[acyl-carrier protein] (n-C16:1) => Acyl carrier protein + 1,2-dihexadec-9-enoyl-sn-glycerol 3-phosphate in the cytosol. 1-hexadec-7-enoyl-sn-glycerol 3-phosphate O-acyltransferase (n-C16:1) (EC 2.3.1.51), no gene assigned.
- CTP + H+ + 1,2-dihexadec-9-enoyl-sn-glycerol 3-phosphate => CDP-1,2-dihexadec-9-enoylglycerol + Diphosphate in the cytosol. CDP-diacylglycerol synthetase (n-C16:1) (EC 2.7.7.41), encoded by WP_090267729.1.
- CDP-1,2-dihexadec-9-enoylglycerol + Glycerol 3-phosphate => CMP + H+ + Phosphatidylglycerophosphate (dihexadec-9-enoyl, n-C16:1) in the cytosol. Phosphatidylglycerol synthase (n-C16:1) (EC 2.7.8.5), encoded by WP_090269285.1.
- H2O + Phosphatidylglycerophosphate (dihexadec-9-enoyl, n-C16:1) => Phosphatidylglycerol (dihexadec-9-enoyl, n-C16:1) + Phosphate in the cytosol. Phosphatidylglycerol phosphate phosphatase (n-C16:1) (EC 3.1.3.27), encoded by WP_090267445.1.
- CDP-1,2-dihexadec-9-enoylglycerol + L-Serine => CMP + H+ + Phosphatidylserine (dihexadec-9-enoyl, n-C16:1) in the cytosol. Phosphatidylserine syntase (n-C16:1) (EC 2.7.8.8), encoded by WP_090268694.1.
- H+ + Phosphatidylserine (dihexadec-9-enoyl, n-C16:1) => CO2 + Phosphatidylethanolamine (dihexadec-9enoyl, n-C16:1) in the cytosol. Phosphatidylserine decarboxylase (n-C16:1) (EC 4.1.1.65), no gene assigned.
- H+ + Octadecanoyl-ACP (n-C18:0ACP) + Phosphate => Acyl carrier protein + Octadecanoyl-phosphate (n-C18:0) in the cytosol. Acyl-(acyl carrier protein):phosphate acyltransferase (C18:0), encoded by WP_090266666.1 or (WP_090266666.1 and WP_090270355.1).
- Glycerol 3-phosphate + Octadecanoyl-phosphate (n-C18:0) => 1-octadecanoyl-sn-glycerol 3-phosphate + H+ + Phosphate in the cytosol. Acyl-phosphate:glycerol-3-phosphate acyltransferase (C18:0), encoded by WP_090268406.1.
- 1-octadecanoyl-sn-glycerol 3-phosphate + Octadecanoyl-ACP (n-C18:0ACP) => Acyl carrier protein + 1,2-dioctadecanoyl-sn-glycerol 3-phosphate in the cytosol. 1-octadecanoyl-sn-glycerol 3-phosphate O-acyltransferase (n-C18:0) (EC 2.3.1.51), no gene assigned.
- CTP + H+ + 1,2-dioctadecanoyl-sn-glycerol 3-phosphate => CDP-1,2-dioctadecanoylglycerol + Diphosphate in the cytosol. CDP-diacylglycerol synthetase (n-C18:0) (EC 2.7.7.41), encoded by WP_090267729.1.
- CDP-1,2-dioctadecanoylglycerol + Glycerol 3-phosphate => CMP + H+ + Phosphatidylglycerophosphate (dioctadecanoyl, n-C18:0) in the cytosol. Phosphatidylglycerol synthase (n-C18:0) (EC 2.7.8.5), encoded by WP_090269285.1.
- H2O + Phosphatidylglycerophosphate (dioctadecanoyl, n-C18:0) => Phosphatidylglycerol (dioctadecanoyl, n-C18:0) + Phosphate in the cytosol. Phosphatidylglycerol phosphate phosphatase (n-C18:0) (EC 3.1.3.27), encoded by WP_090267445.1.
- CDP-1,2-dioctadecanoylglycerol + L-Serine => CMP + H+ + Phosphatidylserine (dioctadecanoyl, n-C18:0) in the cytosol. Phosphatidylserine syntase (n-C18:0) (EC 2.7.8.8), encoded by WP_090268694.1.
- H+ + Phosphatidylserine (dioctadecanoyl, n-C18:0) => CO2 + Phosphatidylethanolamine (dioctadecanoyl, n-C18:0) in the cytosol. Phosphatidylserine decarboxylase (n-C18:0) (EC 4.1.1.65), no gene assigned.
- H+ + Cis-octadec-11-enoyl-[acyl-carrier protein] (n-C18:1) + Phosphate => Acyl carrier protein + Octadecanoyl-phosphate (n-C18:1) in the cytosol. Acyl-(acyl carrier protein):phosphate acyltransferase (C18:1), encoded by WP_090266666.1 or (WP_090266666.1 and WP_090270355.1).
- Glycerol 3-phosphate + Octadecanoyl-phosphate (n-C18:1) => 1-octadec-11-enoyl-sn-glycerol 3-phosphate + H+ + Phosphate in the cytosol. Acyl-phosphate:glycerol-3-phosphate acyltransferase (C18:1), encoded by WP_090268406.1.
- 1-octadec-11-enoyl-sn-glycerol 3-phosphate + Cis-octadec-11-enoyl-[acyl-carrier protein] (n-C18:1) => Acyl carrier protein + 1,2-dioctadec-11-enoyl-sn-glycerol 3-phosphate in the cytosol. 1-octadec-7-enoyl-sn-glycerol 3-phosphate O-acyltransferase (n-C18:1) (EC 2.3.1.51), no gene assigned.
- CTP + H+ + 1,2-dioctadec-11-enoyl-sn-glycerol 3-phosphate => CDP-1,2-dioctadec-11-enoylglycerol + Diphosphate in the cytosol. CDP-diacylglycerol synthetase (n-C18:1) (EC 2.7.7.41), encoded by WP_090267729.1.
- CDP-1,2-dioctadec-11-enoylglycerol + Glycerol 3-phosphate => CMP + H+ + Phosphatidylglycerophosphate (dioctadec-11-enoyl, n-C18:1) in the cytosol. Phosphatidylglycerol synthase (n-C18:1) (EC 2.7.8.5), encoded by WP_090269285.1.
- H2O + Phosphatidylglycerophosphate (dioctadec-11-enoyl, n-C18:1) => Phosphatidylglycerol (dioctadec-11-enoyl, n-C18:1) + Phosphate in the cytosol. Phosphatidylglycerol phosphate phosphatase (n-C18:1) (EC 3.1.3.27), encoded by WP_090267445.1.
- CDP-1,2-dioctadec-11-enoylglycerol + L-Serine => CMP + H+ + Phosphatidylserine (dioctadec-11-enoyl, n-C18:1) in the cytosol. Phosphatidylserine syntase (n-C18:1) (EC 2.7.8.8), encoded by WP_090268694.1.
- H+ + Phosphatidylserine (dioctadec-11-enoyl, n-C18:1) => CO2 + Phosphatidylethanolamine (dioctadec-11-enoyl, n-C18:1) in the cytosol. Phosphatidylserine decarboxylase (n-C18:1) (EC 4.1.1.65), no gene assigned.
- Sn-Glycero-3-phosphocholine + H2O => Choline + Glycerol 3-phosphate + H+ in the cytosol. Glycerophosphodiester phosphodiesterase (Glycerophosphocholine) (EC 3.1.4.46), encoded by WP_090270602.1 or WP_090270770.1.
- Dodecanoyl-ACP (n-C12:0ACP) + Glycerol 3-phosphate => 1-dodecanoyl-sn-glycerol 3-phosphate + Acyl carrier protein in the cytosol. Glycerol-3-phosphate acyltransferase (C12:0) (EC 2.3.1.15), encoded by WP_090266666.1 or WP_090269164.1.
- Glycerol 3-phosphate + Myristoyl-ACP (n-C14:0ACP) => 1-tetradecanoyl-sn-glycerol 3-phosphate + Acyl carrier protein in the cytosol. Glycerol-3-phosphate acyltransferase (C14:0) (EC 2.3.1.15), encoded by WP_090266666.1.
- Glycerol 3-phosphate + Palmitoyl-ACP (n-C16:0ACP) => 1-hexadecanoyl-sn-glycerol 3-phosphate + Acyl carrier protein in the cytosol. Glycerol-3-phosphate acyltransferase (C16:0) (EC 2.3.1.15), encoded by WP_090266666.1 or WP_090269164.1.
- Glycerol 3-phosphate + Cis-hexadec-9-enoyl-[acyl-carrier protein] (n-C16:1) => 1-hexadec-9-enoyl-sn-glycerol 3-phosphate + Acyl carrier protein in the cytosol. Glycerol-3-phosphate acyltransferase (C16:1) (EC 2.3.1.15), encoded by WP_090266666.1 or WP_090269164.1.
- Glycerol 3-phosphate + Octadecanoyl-ACP (n-C18:0ACP) => 1-octadecanoyl-sn-glycerol 3-phosphate + Acyl carrier protein in the cytosol. Glycerol-3-phosphate acyltransferase (C18:0) (EC 2.3.1.15), encoded by WP_090266666.1 or WP_090269164.1.
- Glycerol 3-phosphate + Cis-octadec-11-enoyl-[acyl-carrier protein] (n-C18:1) => 1-octadec-11-enoyl-sn-glycerol 3-phosphate + Acyl carrier protein in the cytosol. Glycerol-3-phosphate acyltransferase (C18:1) (EC 2.3.1.15), encoded by WP_090266666.1 or WP_090269164.1.
- Glycerol 3-phosphate + NAD+ <=> Dihydroxyacetone phosphate + H+ + NADH in the cytosol. Glycerol-3-phosphate dehydrogenase (NAD) (EC 1.1.1.94), encoded by WP_090270858.1.
- Dihydroxyacetone phosphate + H+ + NADPH => Glycerol 3-phosphate + NADP+ in the cytosol. Glycerol-3-phosphate dehydrogenase (NADP) (EC 1.1.1.94), encoded by WP_090270858.1.
- Glycerophosphoserine + H2O => Glycerol 3-phosphate + H+ + L-Serine in the cytosol. Glycerophosphodiester phosphodiesterase (Glycerophosphoserine) (EC 3.1.4.46), encoded by WP_090270602.1 or WP_090270770.1.
- Glycerophosphoglycerol + H2O => Glycerol + Glycerol 3-phosphate + H+ in the cytosol. Glycerophosphodiester phosphodiesterase (Glycerophosphoglycerol) (EC 3.1.4.46), encoded by WP_090270602.1 or WP_090270770.1.
- Sn-Glycero-3-phospho-1-inositol + H2O => Glycerol 3-phosphate + H+ + Myo-Inositol in the cytosol. Glycerophosphodiester phosphodiesterase (Glycerophosphoinositol) (EC 3.1.4.44), encoded by WP_090270602.1 or WP_090270770.1.
- 2-Acyl-sn-glycero-3-phosphoethanolamine (n-C16:0) + H2O => Sn-Glycero-3-phosphoethanolamine + H+ + Hexadecanoate (n-C16:0) in the cytosol. Lysophospholipase L2 (2-acylglycerophosphoethanolamine, n-C16:0) (EC 3.1.1.5), encoded by WP_090271221.1.
- Sn-Glycero-3-phosphoethanolamine + H2O => Ethanolamine + Glycerol 3-phosphate + H+ in the cytosol. Glycerophosphodiester phosphodiesterase (Glycerophosphoethanolamine) (EC 3.1.4.46), encoded by WP_090269082.1 or WP_090270602.1 or WP_090270770.1.
- 2-Acyl-sn-glycero-3-phosphoethanolamine (n-C18:0) + H2O => Sn-Glycero-3-phosphoethanolamine + H+ + Octadecanoate (n-C18:0) in the cytosol. Lysophospholipase L2 (2-acylglycerophosphoethanolamine, n-C18:0) (EC 3.1.1.5), encoded by WP_090271221.1.
- H2O + Phosphatidylglycerophosphate (didodecanoyl, n-C12:0) => Phosphatidylglycerol (didodecanoyl, n-C12:0) + Phosphate in the periplasm. Phosphatidylglycerol phosphate phosphatase (periplasm, n-C14:0) (EC 3.1.3.27), encoded by WP_090267445.1.
- 2 Phosphatidylglycerol (didodecanoyl, n-C12:0) <=> Cardiolipin (tetradodecanoyl, n-C12:0) + Glycerol in the periplasm. Cardiolipin synthase (periplasmic, n-C12:0), encoded by WP_090270110.1 or WP_090270111.1.
- Cardiolipin (tetradodecanoyl, n-C12:0) + H2O => H+ + 1,2-didodecanoyl-sn-glycerol 3-phosphate + Phosphatidylglycerol (didodecanoyl, n-C12:0) in the periplasm. Cardiolipin hydrolase (periplasm, n-C12:0), no gene assigned.
- H2O + 1,2-didodecanoyl-sn-glycerol 3-phosphate => 1-dodecanoyl-sn-glycerol 3-phosphate + Dodecanoate (n-C12:0) + H+ in the periplasm. Phospholipase A2 (phosphatidate, n-C12:0) (periplasm) (EC 3.1.1.4), no gene assigned.
- 1-dodecanoyl-sn-glycerol 3-phosphate + H2O => Dodecanoate (n-C12:0) + Glycerol 3-phosphate + H+ in the periplasm. Lysophospholipase L1 (2-acylglycerophosphotidate, n-C12:0) (periplasm) (EC 3.1.1.5), encoded by WP_090268297.1.
- 2 Phosphatidylglycerol (ditetradecanoyl, n-C14:0) <=> Cardiolipin (tetratetradecanoyl, n-C14:0) + Glycerol in the periplasm. Cardiolipin synthase (periplasmic, n-C14:0), encoded by WP_090270110.1 or WP_090270111.1.
- Cardiolipin (tetratetradecanoyl, n-C14:0) + H2O => H+ + 1,2-ditetradecanoyl-sn-glycerol 3-phosphate + Phosphatidylglycerol (ditetradecanoyl, n-C14:0) in the periplasm. Cardiolipin hydrolase (periplasm, n-C14:0), no gene assigned.
- H2O + 1,2-ditetradecanoyl-sn-glycerol 3-phosphate => 1-tetradecanoyl-sn-glycerol 3-phosphate + H+ + Tetradecanoate (n-C14:0) in the periplasm. Phospholipase A2 (phosphatidate, n-C14:0) (periplasm) (EC 3.1.1.4), no gene assigned.
- 1-tetradecanoyl-sn-glycerol 3-phosphate + H2O => Glycerol 3-phosphate + H+ + Tetradecanoate (n-C14:0) in the periplasm. Lysophospholipase L1 (2-acylglycerophosphotidate, n-C14:0) (periplasm) (EC 3.1.1.5), encoded by WP_090268297.1.
- 2 Phosphatidylglycerol (ditetradec-7-enoyl, n-C14:1) <=> Cardiolipin (tetratetradec-7-enoyl, n-C14:1) + Glycerol in the periplasm. Cardiolipin synthase (periplasmic, n-C14:1), encoded by WP_090270110.1 or WP_090270111.1.
- Cardiolipin (tetratetradec-7-enoyl, n-C14:1) + H2O => H+ + 1,2-ditetradec-7-enoyl-sn-glycerol 3-phosphate + Phosphatidylglycerol (ditetradec-7-enoyl, n-C14:1) in the periplasm. Cardiolipin hydrolase (periplasm, n-C14:1), no gene assigned.
- H2O + 1,2-ditetradec-7-enoyl-sn-glycerol 3-phosphate => 1-tetradec-7-enoyl-sn-glycerol 3-phosphate + H+ + Tetradecenoate (n-C14:1) in the periplasm. Phospholipase A2 (phosphatidate, n-C14:1) (periplasm) (EC 3.1.1.4), no gene assigned.
- 1-tetradec-7-enoyl-sn-glycerol 3-phosphate + H2O => Glycerol 3-phosphate + H+ + Tetradecenoate (n-C14:1) in the periplasm. Lysophospholipase L1 (2-acylglycerophosphotidate, n-C14:1) (periplasm) (EC 3.1.1.5), encoded by WP_090268297.1.
- 2 Phosphatidylglycerol (dihexadecanoyl, n-C16:0) <=> Cardiolipin (tetrahexadecanoyl, n-C16:0) + Glycerol in the periplasm. Cardiolipin synthase (periplasmic, n-C16:0), encoded by WP_090270110.1 or WP_090270111.1.
- Cardiolipin (tetrahexadecanoyl, n-C16:0) + H2O => H+ + 1,2-dihexadecanoyl-sn-glycerol 3-phosphate + Phosphatidylglycerol (dihexadecanoyl, n-C16:0) in the periplasm. Cardiolipin hydrolase (periplasm, n-C16:0), no gene assigned.
- H2O + 1,2-dihexadecanoyl-sn-glycerol 3-phosphate => 1-hexadecanoyl-sn-glycerol 3-phosphate + H+ + Hexadecanoate (n-C16:0) in the periplasm. Phospholipase A2 (phosphatidate, n-C16:0) (periplasm) (EC 3.1.1.4), no gene assigned.
- 1-hexadecanoyl-sn-glycerol 3-phosphate + H2O => Glycerol 3-phosphate + H+ + Hexadecanoate (n-C16:0) in the periplasm. Lysophospholipase L1 (2-acylglycerophosphotidate, n-C16:0) (periplasm) (EC 3.1.1.5), encoded by WP_090268297.1.
- 2 Phosphatidylglycerol (dihexadec-9-enoyl, n-C16:1) <=> Cardiolipin (tetrahexadec-9-enoyl, n-C16:1) + Glycerol in the periplasm. Cardiolipin synthase (periplasmic, n-C16:1), encoded by WP_090270110.1 or WP_090270111.1.
- Cardiolipin (tetrahexadec-9-enoyl, n-C16:1) + H2O => H+ + 1,2-dihexadec-9-enoyl-sn-glycerol 3-phosphate + Phosphatidylglycerol (dihexadec-9-enoyl, n-C16:1) in the periplasm. Cardiolipin hydrolase (periplasm, n-C16:1), no gene assigned.
- H2O + 1,2-dihexadec-9-enoyl-sn-glycerol 3-phosphate => 1-hexadec-9-enoyl-sn-glycerol 3-phosphate + H+ + Hexadecenoate (n-C16:1) in the periplasm. Phospholipase A2 (phosphatidate, n-C16:1) (periplasm), no gene assigned.
- 1-hexadec-9-enoyl-sn-glycerol 3-phosphate + H2O => Glycerol 3-phosphate + H+ + Hexadecenoate (n-C16:1) in the periplasm. Lysophospholipase L1 (2-acylglycerophosphotidate, n-C16:1) (periplasm), encoded by WP_090268297.1.
- 2 Phosphatidylglycerol (dioctadecanoyl, n-C18:0) <=> Cardiolipin (tetraoctadecanoyl, n-C18:0) + Glycerol in the periplasm. Cardiolipin synthase (periplasmic, n-C18:0), encoded by WP_090270110.1 or WP_090270111.1.
- Cardiolipin (tetraoctadecanoyl, n-C18:0) + H2O => H+ + 1,2-dioctadecanoyl-sn-glycerol 3-phosphate + Phosphatidylglycerol (dioctadecanoyl, n-C18:0) in the periplasm. Cardiolipin hydrolase (periplasm, n-C18:0), no gene assigned.
- H2O + 1,2-dioctadecanoyl-sn-glycerol 3-phosphate => 1-octadecanoyl-sn-glycerol 3-phosphate + H+ + Octadecanoate (n-C18:0) in the periplasm. Phospholipase A2 (phosphatidate, n-C18:0) (periplasm) (EC 3.1.1.4), no gene assigned.
- 1-octadecanoyl-sn-glycerol 3-phosphate + H2O => Glycerol 3-phosphate + H+ + Octadecanoate (n-C18:0) in the periplasm. Lysophospholipase L1 (2-acylglycerophosphotidate, n-C18:0) (periplasm) (EC 3.1.1.5), encoded by WP_090268297.1.
- H2O + Phosphatidylglycerol (dioctadecanoyl, n-C18:0) => 1-Acyl-sn-glycero-3-phosphoglycerol (n-C18:0) + H+ + Octadecanoate (n-C18:0) in the periplasm. Phospholipase A2 (phosphatidylglycerol, n-C18:0) (periplasm), no gene assigned.
- 1-Acyl-sn-glycero-3-phosphoglycerol (n-C18:0) + H2O => Glycerophosphoglycerol + H+ + Octadecanoate (n-C18:0) in the periplasm. Lysophospholipase L1 (2-acylglycerophosphoglycerol, n-C18:0) (periplasm), encoded by WP_090268297.1.
- 2 Phosphatidylglycerol (dioctadec-11-enoyl, n-C18:1) <=> Cardiolipin (tetraoctadec-11-enoyl, n-C18:1) + Glycerol in the periplasm. Cardiolipin synthase (periplasmic, n-C18:1), encoded by WP_090270110.1 or WP_090270111.1.
- Cardiolipin (tetraoctadec-11-enoyl, n-C18:1) + H2O => H+ + 1,2-dioctadec-11-enoyl-sn-glycerol 3-phosphate + Phosphatidylglycerol (dioctadec-11-enoyl, n-C18:1) in the periplasm. Cardiolipin hydrolase (periplasm, n-C18:1), no gene assigned.
- H2O + 1,2-dioctadec-11-enoyl-sn-glycerol 3-phosphate => 1-octadec-11-enoyl-sn-glycerol 3-phosphate + H+ + Octadecenoate (n-C18:1) in the periplasm. Phospholipase A2 (phosphatidate, n-C18:1) (periplasm), no gene assigned.
- 1-octadec-11-enoyl-sn-glycerol 3-phosphate + H2O => Glycerol 3-phosphate + H+ + Octadecenoate (n-C18:1) in the periplasm. Lysophospholipase L1 (2-acylglycerophosphotidate, n-C18:1) (periplasm), encoded by WP_090268297.1.
- H2O + Phosphatidylglycerophosphate (ditetradecanoyl, n-C14:0) => Phosphatidylglycerol (ditetradecanoyl, n-C14:0) + Phosphate in the periplasm. Phosphatidylglycerol phosphate phosphatase (periplasm, n-C14:0), encoded by WP_090267445.1.
- H2O + Phosphatidylglycerophosphate (ditetradec-7-enoyl, n-C14:1) => Phosphatidylglycerol (ditetradec-7-enoyl, n-C14:1) + Phosphate in the periplasm. Phosphatidylglycerol phosphate phosphatase (periplasm, n-C14:1), encoded by WP_090267445.1.
- H2O + Phosphatidylglycerophosphate (dihexadecanoyl, n-C16:0) => Phosphatidylglycerol (dihexadecanoyl, n-C16:0) + Phosphate in the periplasm. Phosphatidylglycerol phosphate phosphatase (periplasm, n-C16:0) (EC 3.1.3.27), encoded by WP_090267445.1.
- H2O + Phosphatidylglycerophosphate (dihexadec-9-enoyl, n-C16:1) => Phosphatidylglycerol (dihexadec-9-enoyl, n-C16:1) + Phosphate in the periplasm. Phosphatidylglycerol phosphate phosphatase (periplasm, n-C16:1) (EC 3.1.3.27), encoded by WP_090267445.1.
- H2O + Phosphatidylglycerophosphate (dioctadecanoyl, n-C18:0) => Phosphatidylglycerol (dioctadecanoyl, n-C18:0) + Phosphate in the periplasm. Phosphatidylglycerol phosphate phosphatase (periplasm, n-C18:0) (EC 3.1.3.27), encoded by WP_090267445.1.
- H2O + Phosphatidylglycerophosphate (dioctadec-11-enoyl, n-C18:1) => Phosphatidylglycerol (dioctadec-11-enoyl, n-C18:1) + Phosphate in the periplasm. Phosphatidylglycerol phosphate phosphatase (periplasm, n-C18:1) (EC 3.1.3.27), encoded by WP_090267445.1.
- H2O + Phosphatidylethanolamine (ditetradec-7-enoyl, n-C14:1) => 2-Acyl-sn-glycero-3-phosphoethanolamine (n-C14:1) + H+ + Tetradecenoate (n-C14:1) in the periplasm. Phospholipase A1 (phosphatidylethanolamine, n-C14:1) (periplasm), no gene assigned.
- H2O + Phosphatidylethanolamine (dihexadecanoyl, n-C16:0) => 2-Acyl-sn-glycero-3-phosphoethanolamine (n-C16:0) + H+ + Hexadecanoate (n-C16:0) in the periplasm. Phospholipase A1 (phosphatidylethanolamine, n-C16:0) (periplasm) (EC 3.1.1.32), no gene assigned.
- H2O + Phosphatidylethanolamine (dioctadecanoyl, n-C18:0) => 2-Acyl-sn-glycero-3-phosphoethanolamine (n-C18:0) + H+ + Octadecanoate (n-C18:0) in the periplasm. Phospholipase A1 (phosphatidylethanolamine, n-C18:0) (periplasm) (EC 3.1.1.32), no gene assigned.
- H2O + Phosphatidylethanolamine (didodecanoyl, n-C12:0) => 1-Acyl-sn-glycero-3-phosphoethanolamine (n-C12:0) + Dodecanoate (n-C12:0) + H+ in the periplasm. Phospholipase A2 (phosphatidylethanolamine, n-C12:0) (periplasm), no gene assigned.
- 1-Acyl-sn-glycero-3-phosphoethanolamine (n-C12:0) + H2O => Dodecanoate (n-C12:0) + Sn-Glycero-3-phosphoethanolamine + H+ in the periplasm. Lysophospholipase L1 (2-acylglycerophosphoethanolamine, n-C12:0) (periplasm), encoded by WP_090268297.1.
- H2O + Phosphatidylethanolamine (ditetradecanoyl, n-C14:0) => 1-Acyl-sn-glycero-3-phosphoethanolamine (n-C14:0) + H+ + Tetradecanoate (n-C14:0) in the periplasm. Phospholipase A2 (phosphatidylethanolamine, n-C14:0) (periplasm), no gene assigned.
- 1-Acyl-sn-glycero-3-phosphoethanolamine (n-C14:0) + H2O => Sn-Glycero-3-phosphoethanolamine + H+ + Tetradecanoate (n-C14:0) in the periplasm. Lysophospholipase L1 (2-acylglycerophosphoethanolamine, n-C14:0) (periplasm), encoded by WP_090268297.1.
- H2O + Phosphatidylethanolamine (dihexadec-9enoyl, n-C16:1) => 1-Acyl-sn-glycero-3-phosphoethanolamine (n-C16:1) + H+ + Hexadecenoate (n-C16:1) in the periplasm. Phospholipase A2 (phosphatidylethanolamine, n-C16:1) (periplasm), no gene assigned.
- 1-Acyl-sn-glycero-3-phosphoethanolamine (n-C16:1) + H2O => Sn-Glycero-3-phosphoethanolamine + H+ + Hexadecenoate (n-C16:1) in the periplasm. Lysophospholipase L1 (2-acylglycerophosphoethanolamine, n-C16:1) (periplasm), encoded by WP_090268297.1.
- H2O + Phosphatidylethanolamine (dioctadec-11-enoyl, n-C18:1) => 1-Acyl-sn-glycero-3-phosphoethanolamine (n-C18:1) + H+ + Octadecenoate (n-C18:1) in the periplasm. Phospholipase A2 (phosphatidylethanolamine, n-C18:1) (periplasm), no gene assigned.
- 1-Acyl-sn-glycero-3-phosphoethanolamine (n-C18:1) + H2O => Sn-Glycero-3-phosphoethanolamine + H+ + Octadecenoate (n-C18:1) in the periplasm. Lysophospholipase L1 (2-acylglycerophosphoethanolamine, n-C18:1) (periplasm), encoded by WP_090268297.1.
- 5 H+ + 3 NADH + Sulfite => 3 H2O + Hydrogen sulfide + 3 NAD+ in the cytosol. Sulfite reductase, no gene assigned.

Genes: WP_090266666.1, WP_090270355.1, WP_090269188.1, WP_090268406.1, WP_090270110.1, WP_090270111.1, WP_090267729.1, WP_090269164.1, WP_090270858.1, WP_090270602.1, WP_090270770.1, WP_090269082.1, WP_090268297.1, WP_090271221.1, WP_090267445.1, WP_090269285.1, WP_090268694.1